MapMan bin: Phytohormone action > signalling peptides > CRP (cysteine-rich-peptide) category > STIG1-peptide activity > STIG1/GRI-precursor polypeptide
Species: Arabidopsis thaliana
Database: MapMan bin assignment (MapMan store resource 532)
Identifier: 11.10.2.2.1
Parent bin: Phytohormone action > signalling peptides > CRP (cysteine-rich-peptide) category > STIG1-peptide activity

Genes assigned to this bin (6):
- GRI (Stigma-specific Stig1 family protein)
- AT1G11925 (Stigma-specific Stig1 family protein)
- AT4G26880 (Stigma-specific Stig1 family protein)
- AT5G55110 (Stigma-specific Stig1 family protein)
- AT1G50720 (Stigma-specific Stig1 family protein)
- AT1G50650 (Stigma-specific Stig1 family protein)
